RNA biosynthesis > organelle machinery
Utricularia gibba, MapMan bin assignment (PLAZA 5.0)

Identifier: 15.6
Parent bin: RNA biosynthesis
Child terms with annotated genes: RNA biosynthesis > organelle machinery > RNA polymerase activities (32); RNA biosynthesis > organelle machinery > transcriptional regulation (34)

RNA biosynthesis > organelle machinery > RNA polymerase activities (32):
- unitig_0.g1069
- unitig_0.g1111
- unitig_37.g12046
- unitig_91.g26496
- unitig_0.g1833
- unitig_62.g23678
- unitig_0.g1070
- unitig_26.g9216
- unitig_578.g16677
- unitig_746.g26589
- unitig_748.g8610
- unitig_22.g6890
- unitig_22.g6934
- unitig_52.g17545
- unitig_91.g26497
- unitig_52.g17263
- unitig_578.g16678
- unitig_22.g6895
- unitig_62.g23231
- unitig_64.g29771
- unitig_749.g14176
- unitig_46.g18756
- unitig_899.g14420
- unitig_747.g21693
- unitig_746.g26716
- unitig_37.g12750
- unitig_62.g23866
- unitig_91.g26498
- unitig_736.g22224
- unitig_92.g28248
- unitig_578.g16128
- unitig_26.g9706

RNA biosynthesis > organelle machinery > transcriptional regulation (34):
unitig_0.g1361 unitig_0.g2401 unitig_0.g2402 unitig_0.g2565 unitig_0.g543 unitig_0.g65 unitig_21.g20192 unitig_21.g20420 unitig_21.g20600 unitig_22.g5434 unitig_22.g5995 unitig_26.g8992 unitig_26.g9468 unitig_37.g11912 unitig_37.g12544 unitig_46.g18814 unitig_52.g17686 unitig_578.g15928 unitig_578.g16231 unitig_578.g16232 unitig_578.g16233 unitig_578.g16677 unitig_578.g16678 unitig_578.g16713 unitig_744.g24549
unitig_744.g24691 unitig_748.g7863 unitig_749.g14107 unitig_8.g4109 unitig_8.g4819 unitig_8.g4821 unitig_8.g4836 unitig_85.g27191 unitig_899.g15274
